Terpenoid backbone biosynthesis in Lachnospiraceae nov ERR1022481
Subsystem of AGORA2 Lachnospiraceae nov ERR1022481, a genome-scale metabolic model of Lachnospiraceae nov ERR1022481, version 2.01. It holds 14 reactions and 9 genes.
Reactions are grouped by the subsystem they have in other AGORA2 strains.

1. 1-deoxy-D-xylulose 5-phosphate synthase, EC 4.1.3.37
   Glyceraldehyde 3-phosphate + H+ + Pyruvate -> CO2 + 1-deoxy-D-xylulose 5-phosphate  (cytoplasm)
   Genes: ERR1022481.contigs.RAST.CDS.3239

2. 1-deoxy-D-xylulose reductoisomerase, reversible, EC 1.1.1.267
   1-deoxy-D-xylulose 5-phosphate + H+ + NADPH <-> 2-C-methyl-D-erythritol 4-phosphate + NADP+  (cytoplasm)
   Genes: ERR1022481.contigs.RAST.CDS.2126

3. 2-C-methyl-D-erythritol 4-phosphate cytidylyltransferase, EC 2.7.7.60
   2-C-methyl-D-erythritol 4-phosphate + CTP + H+ -> 4-(cytidine 5-diphospho)-2-C-methyl-D-erythritol + Diphosphate  (cytoplasm)
   Genes: ERR1022481.contigs.RAST.CDS.2076

4. 4-(cytidine 5-diphospho)-2-C-methyl-D-erythritol kinase, EC 2.7.1.148
   4-(cytidine 5-diphospho)-2-C-methyl-D-erythritol + ATP -> 2-phospho-4-(cytidine 5-diphospho)-2-C-methyl-D-erythritol + ADP + H+  (cytoplasm)
   Genes: ERR1022481.contigs.RAST.CDS.2881

5. 2-C-methyl-D-erythritol 2,4-cyclodiphosphate synthase, EC 4.6.1.12
   2-phospho-4-(cytidine 5-diphospho)-2-C-methyl-D-erythritol -> 2-C-methyl-D-erythritol 2,4-cyclodiphosphate + CMP  (cytoplasm)
   Genes: ERR1022481.contigs.RAST.CDS.1252

6. 2C-methyl-D-erythritol 2,4 cyclodiphosphate dehydratase, EC 1.17.7.1
   2-C-methyl-D-erythritol 2,4-cyclodiphosphate + NADH -> 1-hydroxy-2-methyl-2-(E)-butenyl 4-diphosphate + H2O + NAD+  (cytoplasm)
   Genes: ERR1022481.contigs.RAST.CDS.2128

7. 1-hydroxy-2-methyl-2-(E)-butenyl 4-diphosphate reductase (dmpp), EC 1.17.1.2
   1-hydroxy-2-methyl-2-(E)-butenyl 4-diphosphate + H+ + NADH -> Dimethylallyl diphosphate + H2O + NAD+  (cytoplasm)
   Genes: ERR1022481.contigs.RAST.CDS.2992 or ERR1022481.contigs.RAST.CDS.2993

8. 4-hydroxy-3-methylbut-2-enyl diphosphate reductase (NADP), reversible, EC 1.17.1.2
   1-hydroxy-2-methyl-2-(E)-butenyl 4-diphosphate + H+ + NADPH <-> Dimethylallyl diphosphate + H2O + NADP+  (cytoplasm)
   Genes: ERR1022481.contigs.RAST.CDS.2993 or ERR1022481.contigs.RAST.CDS.2992

9. 1-hydroxy-2-methyl-2-(E)-butenyl 4-diphosphate reductase (ipdp), EC 1.17.1.2
   1-hydroxy-2-methyl-2-(E)-butenyl 4-diphosphate + H+ + NADH -> H2O + Isopentenyl diphosphate + NAD+  (cytoplasm)
   Genes: ERR1022481.contigs.RAST.CDS.2993 or ERR1022481.contigs.RAST.CDS.2992

10. geranylgeranyltranstransferase, EC 2.5.1.81
   2-trans,6-trans,10-trans-geranylgeranyl diphosphate(3-) + Isopentenyl diphosphate -> all-trans-Pentaprenyl diphosphate + Diphosphate  (cytoplasm)
   Genes: ERR1022481.contigs.RAST.CDS.292

11. trans-pentaprenyltranstransferase, EC 2.5.1.90
   Isopentenyl diphosphate + all-trans-Pentaprenyl diphosphate -> all-trans-Hexaprenyl diphosphate + Diphosphate  (cytoplasm)
   Genes: ERR1022481.contigs.RAST.CDS.292

12. trans-hexaprenyltranstransferase, EC 2.5.1.30
   all-trans-Hexaprenyl diphosphate + Isopentenyl diphosphate -> all-trans-Heptaprenyl diphosphate + Diphosphate  (cytoplasm)
   Genes: ERR1022481.contigs.RAST.CDS.292 and unknown gene

13. all-trans-Heptaprenyltransferase, EC 2.5.1.90
   all-trans-Heptaprenyl diphosphate + Isopentenyl diphosphate -> all-trans-Octaprenyl diphosphate + Diphosphate  (cytoplasm)

14. isopentenyl-diphosphateNAD(P)+ oxidoreductase, EC 1.17.1.2
   1-hydroxy-2-methyl-2-(E)-butenyl 4-diphosphate + H+ + NADPH -> H2O + Isopentenyl diphosphate + NADP+  (cytoplasm)
   Genes: ERR1022481.contigs.RAST.CDS.2992 or ERR1022481.contigs.RAST.CDS.2993